Pathway: Folate transport and metabolism - Eremothecium gossypii
KEGG pathway ago04981
Organism: Eremothecium gossypii (Eukaryotes > Fungi > Ascomycetes > Saccharomycetes)
Genes are placed on KEGG's reference pathway by orthology. The organism may not use every step.
Class: Organismal Systems > Digestive system

## Genes
* AGOS_AAR170W: AAR170Wp [K25004; EC 1.5.1.53]
* AGOS_ABL125W: ABL125Wp [K00547; EC 2.1.1.10]
* AGOS_ACL121C: ACL121Cp [K00288; EC 1.5.1.5, 3.5.4.9, 6.3.4.3]
* AGOS_ACR124W: ACR124Wp [K00287; EC 1.5.1.3]
* AGOS_ACR134W: ACR134Wp [K01930; EC 6.3.2.17]
* AGOS_ACR215C: ACR215Cp [K00600; EC 2.1.2.1]
* AGOS_ADL385C: ADL385Cp [K01934; EC 6.3.3.2]
* AGOS_ADR219C: ADR219Cp [K00560; EC 2.1.1.45]
* AGOS_AEL188W: AEL188Wp [K00600; EC 2.1.2.1]
* AGOS_AER178W: AER178Wp [K00288; EC 1.5.1.5, 3.5.4.9, 6.3.4.3]
* AGOS_AER190W: AER190Wp [K05681]
* AGOS_AFR410W: AFR410Wp [K00547; EC 2.1.1.10]
* AGOS_AFR457W: AFR457Wp [K25004; EC 1.5.1.53]
* AGOS_AGL346W: AGL346Wp [K05665; EC 7.6.2.3]
* AGOS_AGR047W: AGR047Wp [K05665; EC 7.6.2.3]

## Compounds on the reference map, across all species
S-Adenosyl-L-methionine; S-Adenosyl-L-homocysteine; L-Methionine; H+; Tetrahydrofolate; Choline; 5,10-Methylenetetrahydrofolate; L-Homocysteine; Phosphatidylcholine; dTMP; dUMP; Dihydrofolate; 5-Methyltetrahydrofolate; 5,10-Methenyltetrahydrofolate; Folate; Betaine; N,N-Dimethylglycine; Methotrexate; Acetylcholine; Folinic acid

## Related pathways
* Pyrimidine metabolism; One carbon pool by folate; Endocytosis
